Organism: Desulfobulbus oligotrophicus. Proteins placed by automatic annotation (unreviewed entries).

Member: apolipoprotein N-acyltransferase (EC 2.3.1.269). Genes: lnt (HP555_02375, A0A7T5VBD9)
  N-terminal S-1,2-diacyl-sn-glyceryl-L-cysteinyl-[lipoprotein] + a glycerophospholipid = N-acyl-S-1,2-diacyl-sn-glyceryl-L-cysteinyl-[lipoprotein] + a 2-acyl-sn-glycero-3-phospholipid + H(+) [RHEA:48228]

Pathway: lipoprotein biosynthesis (N-acyl transfer) (protein modification) in Desulfobulbus oligotrophicus.
